Pathway: Glycine, serine and threonine metabolism - Kushneria phosphatilytica
KEGG pathway kuy00260
Organism: Kushneria phosphatilytica (Prokaryotes > Bacteria > other Gammaproteobacteria > Kushneria)
Derived from the reference map by orthology, which does not show that the pathway is active here.
Class: Metabolism > Amino acid metabolism

Serine is derived from 3-phospho-D-glycerate, an intermediate of glycolysis, and glycine is derived from serine. Threonine is an essential amino acid, which animals cannot synthesize. In bacteria and plants, threonine is derived from aspartate.

Betaine degradation, bacteria, betaine => pyruvate (module M00975, complete in this genome)
(1) Betaine => N,N-Dimethylglycine. Betaine + NADH + H+ + Oxygen <=> N,N-Dimethylglycine + NAD+ + Formaldehyde + H2O (R13016, EC 1.14.13.251). Catalysed by glycine betaine monooxygenase A: FY550_05345; glycine betaine monooxygenase B: FY550_05350.
(2) N,N-Dimethylglycine => Sarcosine. N,N-Dimethylglycine + 2 Oxidized ferredoxin + H2O <=> Sarcosine + Formaldehyde + 2 Reduced ferredoxin + 2 H+ (R13028, EC 1.5.7.3). Catalysed by N,N-dimethylglycine/sarcosine dehydrogenase: FY550_05305; N,N-dimethylglycine/sarcosine dehydrogenase ferredoxin subunit: FY550_05310; N,N-dimethylglycine/sarcosine catabolism electron transfer flavoprotein subunit alpha: FY550_05315; N,N-dimethylglycine/sarcosine catabolism electron transfer flavoprotein subunit beta: FY550_05320.
(3) Sarcosine => Glycine. Sarcosine + H2O + Oxygen <=> Glycine + Formaldehyde + Hydrogen peroxide (R00610, EC 1.5.3.1). Catalysed by sarcosine oxidase, subunit alpha: FY550_05390; sarcosine oxidase, subunit beta: FY550_05380; sarcosine oxidase, subunit delta: FY550_05385; sarcosine oxidase, subunit gamma: soxG (FY550_05395). Alternatively: Sarcosine + Tetrahydrofolate + Oxygen <=> Glycine + 5,10-Methylenetetrahydrofolate + Hydrogen peroxide (R12967, EC 1.5.3.24). Catalysed by sarcosine oxidase, subunit alpha: FY550_05390; sarcosine oxidase, subunit beta: FY550_05380; sarcosine oxidase, subunit delta: FY550_05385; sarcosine oxidase, subunit gamma: soxG. Alternatively: Sarcosine + 2 Oxidized ferredoxin + H2O <=> Glycine + Formaldehyde + 2 Reduced ferredoxin + 2 H+ (R13029, EC 1.5.7.3). Catalysed by N,N-dimethylglycine/sarcosine dehydrogenase: FY550_05305; N,N-dimethylglycine/sarcosine dehydrogenase ferredoxin subunit: FY550_05310; N,N-dimethylglycine/sarcosine catabolism electron transfer flavoprotein subunit alpha: FY550_05315; N,N-dimethylglycine/sarcosine catabolism electron transfer flavoprotein subunit beta: FY550_05320.
(4) Glycine <=> L-Serine. 5,10-Methylenetetrahydrofolate + Glycine + H2O <=> Tetrahydrofolate + L-Serine (R00945, EC 2.1.2.1). Catalysed by glycine hydroxymethyltransferase: FY550_12070.
(5) L-Serine => Pyruvate. L-Serine <=> Pyruvate + Ammonia (R00220, EC 4.3.1.17, 4.3.1.19). Catalysed by L-serine dehydratase: FY550_05230; threonine dehydratase: ilvA (FY550_00200), eutB (FY550_12720).

Threonine biosynthesis, aspartate => homoserine => threonine (module M00018, complete in this genome)
(1) L-Aspartate => 4-Phospho-L-aspartate. ATP + L-Aspartate <=> ADP + 4-Phospho-L-aspartate (R00480, EC 2.7.2.4). Catalysed by aspartate kinase: FY550_04170.
(2) 4-Phospho-L-aspartate => L-Aspartate 4-semialdehyde. L-Aspartate 4-semialdehyde + Orthophosphate + NADP+ <=> 4-Phospho-L-aspartate + NADPH + H+ (R02291, EC 1.2.1.11). Catalysed by aspartate-semialdehyde dehydrogenase: asd (FY550_06465).
(3) L-Aspartate 4-semialdehyde <=> L-Homoserine. L-Homoserine + NAD+ <=> L-Aspartate 4-semialdehyde + NADH + H+ (R01773, EC 1.1.1.3). Catalysed by homoserine dehydrogenase: FY550_13400. Alternatively: L-Homoserine + NADP+ <=> L-Aspartate 4-semialdehyde + NADPH + H+ (R01775, EC 1.1.1.3). Catalysed by homoserine dehydrogenase: FY550_13400.
(4) L-Homoserine => O-Phospho-L-homoserine. ATP + L-Homoserine <=> ADP + O-Phospho-L-homoserine (R01771, EC 2.7.1.39). Catalysed by homoserine kinase type II: FY550_02465.
(5) O-Phospho-L-homoserine => L-Threonine. O-Phospho-L-homoserine + H2O <=> L-Threonine + Orthophosphate (R01466, EC 4.2.3.1). Catalysed by threonine synthase: FY550_13395.

Ectoine biosynthesis, aspartate => ectoine (module M00033, complete in this genome)
(1) L-Aspartate => 4-Phospho-L-aspartate. Reaction R00480 (FY550_04170), as in step 1 of module M00018.
(2) 4-Phospho-L-aspartate => L-Aspartate 4-semialdehyde. Reaction R02291 (asd), as in step 2 of module M00018.
(3) L-Aspartate 4-semialdehyde => L-2,4-Diaminobutanoate. L-Glutamate + L-Aspartate 4-semialdehyde <=> 2-Oxoglutarate + L-2,4-Diaminobutanoate (R06977, EC 2.6.1.76). Catalysed by diaminobutyrate-2-oxoglutarate transaminase: ectB (FY550_08180).
(4) L-2,4-Diaminobutanoate => N(gamma)-Acetyldiaminobutyrate. L-2,4-Diaminobutanoate + Acetyl-CoA <=> N(gamma)-Acetyldiaminobutyrate + CoA (R06978, EC 2.3.1.178). Catalysed by L-2,4-diaminobutyric acid acetyltransferase: ectA (FY550_08185).
(5) N(gamma)-Acetyldiaminobutyrate => Ectoine. N(gamma)-Acetyldiaminobutyrate <=> H2O + Ectoine (R06979, EC 4.2.1.108). Catalysed by L-ectoine synthase: FY550_01830, FY550_08175.

Serine biosynthesis, glycerate-3P => serine (module M00020, complete in this genome)
(1) 3-Phospho-D-glycerate <=> 3-Phosphonooxypyruvate. 3-Phospho-D-glycerate + NAD+ <=> 3-Phosphonooxypyruvate + NADH + H+ (R01513, EC 1.1.1.95). Catalysed by D-3-phosphoglycerate dehydrogenase / 2-oxoglutarate reductase: serA (FY550_00325), FY550_00955, FY550_11895.
(2) 3-Phosphonooxypyruvate <=> O-Phospho-L-serine. O-Phospho-L-serine + 2-Oxoglutarate <=> 3-Phosphonooxypyruvate + L-Glutamate (R04173, EC 2.6.1.52). Catalysed by phosphoserine aminotransferase: serC (FY550_09800).
(3) O-Phospho-L-serine => L-Serine. O-Phospho-L-serine + H2O <=> L-Serine + Orthophosphate (R00582, EC 3.1.3.3). Catalysed by phosphoserine phosphatase: serB (FY550_11305).

Betaine biosynthesis, choline => betaine (module M00555, complete in this genome)
(1) Choline => Betaine aldehyde. Choline + Acceptor <=> Betaine aldehyde + Reduced acceptor (R01025, EC 1.1.99.1). Catalysed by choline dehydrogenase: betA (FY550_10375).
(2) Betaine aldehyde => Betaine. Betaine aldehyde + NAD+ + H2O <=> Betaine + NADH + 2 H+ (R02565, EC 1.2.1.8). Catalysed by betaine-aldehyde dehydrogenase: betB (FY550_10370). Alternatively: Betaine aldehyde + NADP+ + H2O <=> Betaine + NADPH + 2 H+ (R02566, EC 1.2.1.8). Catalysed by betaine-aldehyde dehydrogenase: betB.

Glycine cleavage system (module M00621, complete in this genome)
(1) Glycine + Lipoylprotein <=> [Protein]-S8-aminomethyldihydrolipoyllysine + CO2 (R03425, EC 1.4.4.2). Catalysed by glycine cleavage system P protein (glycine dehydrogenase): gcvP (FY550_08460).
(2) [Protein]-S8-aminomethyldihydrolipoyllysine + Tetrahydrofolate <=> Dihydrolipoylprotein + 5,10-Methylenetetrahydrofolate + Ammonia (R04125, EC 2.1.2.10). Catalysed by glycine cleavage system T protein (aminomethyltransferase): gcvT (FY550_08450).
(3) Dihydrolipoylprotein => Lipoylprotein. Dihydrolipoylprotein + NAD+ <=> Lipoylprotein + NADH + H+ (R03815, EC 1.8.1.4). Catalysed by dihydrolipoyl dehydrogenase: lpdA (FY550_05960).
(4) From the substrate of step 2: Glycine + Tetrahydrofolate => Ammonia + 5,10-Methylenetetrahydrofolate. Glycine + Tetrahydrofolate + NAD+ <=> 5,10-Methylenetetrahydrofolate + Ammonia + CO2 + NADH + H+ (R01221, EC 1.4.1.27). Catalysed by glycine cleavage system P protein (glycine dehydrogenase): gcvP; dihydrolipoyl dehydrogenase: lpdA; glycine cleavage system T protein (aminomethyltransferase): gcvT; glycine cleavage system H protein: gcvH (FY550_08455).

Ectoine degradation, ectoine => aspartate (module M00919, partly present)
(1) Ectoine => N(alpha)-Acetyl-L-2,4-diaminobutyrate. Ectoine + H2O <=> N(alpha)-Acetyl-L-2,4-diaminobutyrate (R09800, EC 3.5.4.44). Catalysed by ectoine hydrolase: doeA (FY550_04105).
(2) N(alpha)-Acetyl-L-2,4-diaminobutyrate => L-2,4-Diaminobutanoate. N(alpha)-Acetyl-L-2,4-diaminobutyrate + H2O <=> L-2,4-Diaminobutanoate + Acetate (R09801, EC 3.5.1.125). Catalysed by N2-acetyl-L-2,4-diaminobutanoate deacetylase: doeB (FY550_04110).
(3) L-2,4-Diaminobutanoate => L-Aspartate 4-semialdehyde. Reaction R06977 (ectB), as in step 3 of module M00033.
(4) L-Aspartate 4-semialdehyde => L-Aspartate. L-Aspartate 4-semialdehyde + NAD+ + H2O <=> L-Aspartate + NADH + H+ (R09805, EC 1.2.1.-). Catalysed by aspartate-semialdehyde dehydrogenase: FY550_12725.

Further reactions
  Ectoine => 5-Hydroxyectoine. Ectoine + 2-Oxoglutarate + Oxygen <=> 5-Hydroxyectoine + Succinate + CO2 (R08050, EC 1.14.11.55). Catalysed by ectoine hydroxylase: thpD (FY550_02245).
  5-Hydroxyectoine <=> (2S,3S)-2-Acetamido-3-hydroxy-4-aminobutyrate. 5-Hydroxyectoine + H2O <=> (2S,3S)-2-Acetamido-3-hydroxy-4-aminobutyrate (R13638, EC 3.5.4.44). Catalysed by ectoine hydrolase: doeA.
  (2S,3S)-2-Acetamido-3-hydroxy-4-aminobutyrate => 4-Amino-L-allothreonine. (2S,3S)-2-Acetamido-3-hydroxy-4-aminobutyrate + H2O <=> 4-Amino-L-allothreonine + Acetate (R13639, EC 3.5.1.125). Catalysed by N2-acetyl-L-2,4-diaminobutanoate deacetylase: doeB.
  L-Threonine <=> Glycine. L-Threonine <=> Glycine + Acetaldehyde (R00751, EC 4.1.2.48). Catalysed by threonine aldolase: FY550_04975.
  Glycine <=> L-Allothreonine. L-Allothreonine <=> Glycine + Acetaldehyde (R06171, EC 4.1.2.48). Catalysed by threonine aldolase: FY550_04975.
  L-Threonine => 2-Oxobutanoate. L-Threonine <=> 2-Oxobutanoate + Ammonia (R00996, EC 4.3.1.19). Catalysed by threonine dehydratase: ilvA, eutB.
  L-Serine => Phosphatidylserine. CDP-diacylglycerol + L-Serine <=> CMP + Phosphatidylserine (R01800, EC 2.7.8.8). Catalysed by CDP-diacylglycerol---serine O-phosphatidyltransferase: pssA (FY550_13625).
  L-Serine => L-Tryptophan. L-Serine + Indoleglycerol phosphate <=> L-Tryptophan + D-Glyceraldehyde 3-phosphate + H2O (R02722, EC 4.2.1.20). Catalysed by tryptophan synthase alpha chain: FY550_06490, FY550_16475; tryptophan synthase beta chain: trpB (FY550_06485), trpB (FY550_16470).
  D-Glycerate <=> Hydroxypyruvate. D-Glycerate + NAD+ <=> Hydroxypyruvate + NADH + H+ (R01388, EC 1.1.1.29, 1.1.1.81). Catalysed by glycerate dehydrogenase: FY550_08320; glyoxylate/hydroxypyruvate reductase: FY550_04085.
  D-Glycerate <=> Hydroxypyruvate. D-Glycerate + NADP+ <=> Hydroxypyruvate + NADPH + H+ (R01392, EC 1.1.1.79, 1.1.1.81). Catalysed by glyoxylate/hydroxypyruvate reductase: FY550_04085.
  D-Glycerate => 2-Phospho-D-glycerate. D-Glycerate + ATP <=> 2-Phospho-D-glycerate + ADP (R08572, EC 2.7.1.165). Catalysed by glycerate 2-kinase: FY550_02605.
  2-Phospho-D-glycerate <=> 3-Phospho-D-glycerate (R01518, EC 5.4.2.11, 5.4.2.12). Catalysed by 2,3-bisphosphoglycerate-dependent phosphoglycerate mutase: gpmA (FY550_13215); 2,3-bisphosphoglycerate-independent phosphoglycerate mutase: FY550_00245.

Modules complete in this genome
  Serine biosynthesis, glycerate-3P => serine (M00020)
  Ectoine biosynthesis, aspartate => ectoine (M00033)
  Threonine biosynthesis, aspartate => homoserine => threonine (M00018)
  Betaine biosynthesis, choline => betaine (M00555)
  Glycine cleavage system (M00621)
  Betaine degradation, bacteria, betaine => pyruvate (M00975)
